Pathway: alpha-Linolenic acid metabolism - Luteimicrobium xylanilyticum
KEGG pathway lxl00592
Organism: Luteimicrobium xylanilyticum (Prokaryotes > Bacteria > Actinomycetota > Luteimicrobium)
Genes are placed on KEGG's reference pathway by orthology. The organism may not use every step.
Class: Metabolism > Lipid metabolism

Reactions:
- OPC8-CoA => trans-2-Enoyl-OPC8-CoA. OPC8-CoA + FAD <=> trans-2-Enoyl-OPC8-CoA + FADH2 (R07888, EC 1.3.3.6). Catalysed by acyl-CoA oxidase: KDY119_03202.
- 3-Oxo-OPC8-CoA => OPC6-CoA. OPC6-CoA + Acetyl-CoA <=> CoA + 3-Oxo-OPC8-CoA (R07891, EC 2.3.1.16). Catalysed by acetyl-CoA acyltransferase: fadA (KDY119_01951).
- OPC6-CoA => trans-2-Enoyl-OPC6-CoA. OPC6-CoA + FAD <=> trans-2-Enoyl-OPC6-CoA + FADH2 (R07892, EC 1.3.3.6). Catalysed by acyl-CoA oxidase: KDY119_03202.
- 3-Oxo-OPC6-CoA => OPC4-CoA. OPC4-CoA + Acetyl-CoA <=> CoA + 3-Oxo-OPC6-CoA (R07895, EC 2.3.1.16). Catalysed by acetyl-CoA acyltransferase: fadA.
- OPC4-CoA => trans-2-Enoyl-OPC4-CoA. OPC4-CoA + FAD <=> trans-2-Enoyl-OPC4-CoA + FADH2 (R07896, EC 1.3.3.6). Catalysed by acyl-CoA oxidase: KDY119_03202.
- 3-Oxo-OPC4-CoA => (+)-7-Isojasmonic acid CoA. (+)-7-Isojasmonic acid CoA + Acetyl-CoA <=> CoA + 3-Oxo-OPC4-CoA (R07899, EC 2.3.1.16). Catalysed by acetyl-CoA acyltransferase: fadA.
